A KEGG organism pathway
Organism: Scyliorhinus torazame (cloudy catshark) (Eukaryotes > Animals > other Vertebrates > Cartilaginous fishes)
Genes are placed on KEGG's reference pathway by orthology. The organism may not use every step.
Only part of this genome's gene assignments is listed here.

Genes
* 140396632: glycoprotein 6-alpha-L-fucosyltransferase [K00717; EC 2.4.1.68]

This pathway is Glycosaminoglycan biosynthesis - keratan sulfate - Scyliorhinus torazame (cloudy catshark).
KEGG pathway stoz00533
Class: Metabolism > Glycan biosynthesis and metabolism
